Regulon: C.cajan_18407 targets (part 3 of 5)
Species: Cajanus cajan
Database: PlantRegMap
Method: promoter scan with the factor's binding motif, no further support

Genes with the motif in their promoter, continued:
C.cajan_17439, C.cajan_17448, C.cajan_17466, C.cajan_17472, C.cajan_17474, C.cajan_17482, C.cajan_17502, C.cajan_17515, C.cajan_17521, C.cajan_17532, C.cajan_17544, C.cajan_17546, C.cajan_17547, C.cajan_17548, C.cajan_17549, C.cajan_17556, C.cajan_17557, C.cajan_17568, C.cajan_17569, C.cajan_17572, C.cajan_17574, C.cajan_17575, C.cajan_17577, C.cajan_17581, C.cajan_17592,
C.cajan_17619, C.cajan_17620, C.cajan_17651, C.cajan_17653, C.cajan_17657, C.cajan_17659, C.cajan_17674, C.cajan_17678, C.cajan_17683, C.cajan_17686, C.cajan_17687, C.cajan_17696, C.cajan_17700, C.cajan_17702, C.cajan_17703, C.cajan_17707, C.cajan_17709, C.cajan_17710, C.cajan_17711, C.cajan_17717, C.cajan_17718, C.cajan_17721, C.cajan_17722, C.cajan_17725, C.cajan_17726,
C.cajan_17729, C.cajan_17732, C.cajan_17733, C.cajan_17736, C.cajan_17741, C.cajan_17743, C.cajan_17749, C.cajan_17751, C.cajan_17752, C.cajan_17753, C.cajan_17766, C.cajan_17780, C.cajan_17789, C.cajan_17791, C.cajan_17794, C.cajan_17807, C.cajan_17808, C.cajan_17814, C.cajan_17822, C.cajan_17829, C.cajan_17832, C.cajan_17833, C.cajan_17839, C.cajan_17840, C.cajan_17842,
C.cajan_17846, C.cajan_17848, C.cajan_17849, C.cajan_17851, C.cajan_17855, C.cajan_17859, C.cajan_17860, C.cajan_17861, C.cajan_17870, C.cajan_17873, C.cajan_17878, C.cajan_17881, C.cajan_17885, C.cajan_17887, C.cajan_17890, C.cajan_17895, C.cajan_17896, C.cajan_17906, C.cajan_17907, C.cajan_17910, C.cajan_17911, C.cajan_17944, C.cajan_17946, C.cajan_17965, C.cajan_17966,
C.cajan_17973, C.cajan_17974, C.cajan_17975, C.cajan_17985, C.cajan_17986, C.cajan_17992, C.cajan_17997, C.cajan_17999, C.cajan_18000, C.cajan_18003, C.cajan_18006, C.cajan_18007, C.cajan_18008, C.cajan_18011, C.cajan_18012, C.cajan_18013, C.cajan_18020, C.cajan_18024, C.cajan_18046, C.cajan_18057, C.cajan_18061, C.cajan_18070, C.cajan_18071, C.cajan_18075, C.cajan_18078,
C.cajan_18083, C.cajan_18087, C.cajan_18088, C.cajan_18105, C.cajan_18111, C.cajan_18112, C.cajan_18118, C.cajan_18123, C.cajan_18129, C.cajan_18131, C.cajan_18132, C.cajan_18148, C.cajan_18151, C.cajan_18154, C.cajan_18157, C.cajan_18158, C.cajan_18164, C.cajan_18167, C.cajan_18170, C.cajan_18181, C.cajan_18183, C.cajan_18194, C.cajan_18201, C.cajan_18210, C.cajan_18211,
C.cajan_18212, C.cajan_18214, C.cajan_18226, C.cajan_18227, C.cajan_18235, C.cajan_18236, C.cajan_18237, C.cajan_18238, C.cajan_18239, C.cajan_18240, C.cajan_18247, C.cajan_18249, C.cajan_18250, C.cajan_18252, C.cajan_18257, C.cajan_18262, C.cajan_18264, C.cajan_18265, C.cajan_18266, C.cajan_18267, C.cajan_18268, C.cajan_18271, C.cajan_18273, C.cajan_18284, C.cajan_18285,
C.cajan_18286, C.cajan_18287, C.cajan_18297, C.cajan_18300, C.cajan_18305, C.cajan_18306, C.cajan_18310, C.cajan_18311, C.cajan_18312, C.cajan_18314, C.cajan_18318, C.cajan_18327, C.cajan_18329, C.cajan_18335, C.cajan_18337, C.cajan_18339, C.cajan_18341, C.cajan_18343, C.cajan_18349, C.cajan_18359, C.cajan_18360, C.cajan_18363, C.cajan_18365, C.cajan_18375, C.cajan_18378,
C.cajan_18381, C.cajan_18396, C.cajan_18404, C.cajan_18407, C.cajan_18414, C.cajan_18415, C.cajan_18420, C.cajan_18426, C.cajan_18432, C.cajan_18433, C.cajan_18434, C.cajan_18440, C.cajan_18443, C.cajan_18444, C.cajan_18447, C.cajan_18450, C.cajan_18452, C.cajan_18453, C.cajan_18465, C.cajan_18466, C.cajan_18471, C.cajan_18472, C.cajan_18474, C.cajan_18475, C.cajan_18479,
C.cajan_18484, C.cajan_18486, C.cajan_18489, C.cajan_18490, C.cajan_18507, C.cajan_18512, C.cajan_18513, C.cajan_18514, C.cajan_18519, C.cajan_18521, C.cajan_18525, C.cajan_18530, C.cajan_18535, C.cajan_18543, C.cajan_18544, C.cajan_18567, C.cajan_18570, C.cajan_18574, C.cajan_18576, C.cajan_18578, C.cajan_18583, C.cajan_18604, C.cajan_18615, C.cajan_18617, C.cajan_18620,
C.cajan_18624, C.cajan_18627, C.cajan_18635, C.cajan_18637, C.cajan_18645, C.cajan_18646, C.cajan_18648, C.cajan_18657, C.cajan_18661, C.cajan_18666, C.cajan_18673, C.cajan_18680, C.cajan_18689, C.cajan_18692, C.cajan_18702, C.cajan_18705, C.cajan_18708, C.cajan_18710, C.cajan_18719, C.cajan_18729, C.cajan_18732, C.cajan_18735, C.cajan_18736, C.cajan_18738, C.cajan_18746,
C.cajan_18758, C.cajan_18759, C.cajan_18763, C.cajan_18764, C.cajan_18765, C.cajan_18769, C.cajan_18779, C.cajan_18787, C.cajan_18788, C.cajan_18794, C.cajan_18798, C.cajan_18799, C.cajan_18803, C.cajan_18804, C.cajan_18817, C.cajan_18824, C.cajan_18826, C.cajan_18832, C.cajan_18839, C.cajan_18841, C.cajan_18844, C.cajan_18845, C.cajan_18850, C.cajan_18854, C.cajan_18855,
C.cajan_18862, C.cajan_18871, C.cajan_18872, C.cajan_18874, C.cajan_18877, C.cajan_18886, C.cajan_18887, C.cajan_18892, C.cajan_18905, C.cajan_18917, C.cajan_18919, C.cajan_18930, C.cajan_18933, C.cajan_18940, C.cajan_18942, C.cajan_18944, C.cajan_18952, C.cajan_18954, C.cajan_18964, C.cajan_18968, C.cajan_18972, C.cajan_18973, C.cajan_18975, C.cajan_18978, C.cajan_18979,
C.cajan_18982, C.cajan_18983, C.cajan_18986, C.cajan_18987, C.cajan_18992, C.cajan_18997, C.cajan_18998, C.cajan_18999, C.cajan_19008, C.cajan_19021, C.cajan_19024, C.cajan_19060, C.cajan_19062, C.cajan_19064, C.cajan_19071, C.cajan_19077, C.cajan_19081, C.cajan_19089, C.cajan_19090, C.cajan_19095, C.cajan_19098, C.cajan_19106, C.cajan_19107, C.cajan_19108, C.cajan_19110,
C.cajan_19114, C.cajan_19116, C.cajan_19119, C.cajan_19128, C.cajan_19130, C.cajan_19133, C.cajan_19134, C.cajan_19141, C.cajan_19142, C.cajan_19144, C.cajan_19148, C.cajan_19150, C.cajan_19152, C.cajan_19154, C.cajan_19168, C.cajan_19172, C.cajan_19174, C.cajan_19178, C.cajan_19181, C.cajan_19191, C.cajan_19194, C.cajan_19195, C.cajan_19206, C.cajan_19211, C.cajan_19217,
C.cajan_19219, C.cajan_19222, C.cajan_19225, C.cajan_19226, C.cajan_19227, C.cajan_19232, C.cajan_19243, C.cajan_19257, C.cajan_19259, C.cajan_19263, C.cajan_19279, C.cajan_19280, C.cajan_19282, C.cajan_19285, C.cajan_19289, C.cajan_19297, C.cajan_19298, C.cajan_19302, C.cajan_19304, C.cajan_19306, C.cajan_19309, C.cajan_19310, C.cajan_19311, C.cajan_19320, C.cajan_19321,
C.cajan_19322, C.cajan_19329, C.cajan_19330, C.cajan_19337, C.cajan_19338, C.cajan_19339, C.cajan_19342, C.cajan_19343, C.cajan_19351, C.cajan_19352, C.cajan_19353, C.cajan_19354, C.cajan_19356, C.cajan_19360, C.cajan_19363, C.cajan_19366, C.cajan_19372, C.cajan_19376, C.cajan_19379, C.cajan_19380, C.cajan_19382, C.cajan_19388, C.cajan_19397, C.cajan_19398, C.cajan_19407,
C.cajan_19410, C.cajan_19417, C.cajan_19418, C.cajan_19423, C.cajan_19424, C.cajan_19425, C.cajan_19426, C.cajan_19427, C.cajan_19438, C.cajan_19439, C.cajan_19440, C.cajan_19442, C.cajan_19445, C.cajan_19450, C.cajan_19451, C.cajan_19453, C.cajan_19455, C.cajan_19468, C.cajan_19482, C.cajan_19489, C.cajan_19495, C.cajan_19500, C.cajan_19506, C.cajan_19520, C.cajan_19535,
C.cajan_19538, C.cajan_19543, C.cajan_19550, C.cajan_19551, C.cajan_19570, C.cajan_19572, C.cajan_19577, C.cajan_19580, C.cajan_19582, C.cajan_19593, C.cajan_19601, C.cajan_19602, C.cajan_19604, C.cajan_19620, C.cajan_19625, C.cajan_19628, C.cajan_19629, C.cajan_19630, C.cajan_19634, C.cajan_19638, C.cajan_19643, C.cajan_19645, C.cajan_19647, C.cajan_19650, C.cajan_19652,
C.cajan_19661, C.cajan_19662, C.cajan_19666, C.cajan_19668, C.cajan_19671, C.cajan_19672, C.cajan_19687, C.cajan_19715, C.cajan_19718, C.cajan_19720, C.cajan_19722, C.cajan_19726, C.cajan_19729, C.cajan_19736, C.cajan_19739, C.cajan_19740, C.cajan_19741, C.cajan_19743, C.cajan_19746, C.cajan_19747, C.cajan_19752, C.cajan_19755, C.cajan_19758, C.cajan_19760, C.cajan_19761,
C.cajan_19773, C.cajan_19774, C.cajan_19778, C.cajan_19779, C.cajan_19780, C.cajan_19781, C.cajan_19782, C.cajan_19788, C.cajan_19789, C.cajan_19797, C.cajan_19799, C.cajan_19814, C.cajan_19819, C.cajan_19825, C.cajan_19828, C.cajan_19829, C.cajan_19839, C.cajan_19843, C.cajan_19844, C.cajan_19845, C.cajan_19861, C.cajan_19866, C.cajan_19871, C.cajan_19874, C.cajan_19877,
C.cajan_19886, C.cajan_19892, C.cajan_19893, C.cajan_19895, C.cajan_19904, C.cajan_19905, C.cajan_19909, C.cajan_19910, C.cajan_19918, C.cajan_19919, C.cajan_19927, C.cajan_19939, C.cajan_19952, C.cajan_19958, C.cajan_19970, C.cajan_19973, C.cajan_19978, C.cajan_19980, C.cajan_19981, C.cajan_19985, C.cajan_19989, C.cajan_19993, C.cajan_19999, C.cajan_20002, C.cajan_20003,
C.cajan_20004, C.cajan_20005, C.cajan_20009, C.cajan_20010, C.cajan_20020, C.cajan_20023, C.cajan_20043, C.cajan_20050, C.cajan_20051, C.cajan_20059, C.cajan_20071, C.cajan_20073, C.cajan_20076, C.cajan_20085, C.cajan_20094, C.cajan_20098, C.cajan_20104, C.cajan_20106, C.cajan_20107, C.cajan_20108, C.cajan_20112, C.cajan_20114, C.cajan_20115, C.cajan_20119, C.cajan_20121,
C.cajan_20122, C.cajan_20128, C.cajan_20129, C.cajan_20130, C.cajan_20133, C.cajan_20136, C.cajan_20137, C.cajan_20139, C.cajan_20142, C.cajan_20143, C.cajan_20144, C.cajan_20145, C.cajan_20146, C.cajan_20150, C.cajan_20153, C.cajan_20156, C.cajan_20160, C.cajan_20171, C.cajan_20184, C.cajan_20185, C.cajan_20190, C.cajan_20191, C.cajan_20193, C.cajan_20194, C.cajan_20200,
C.cajan_20201, C.cajan_20209, C.cajan_20216, C.cajan_20228, C.cajan_20240, C.cajan_20241, C.cajan_20242, C.cajan_20256, C.cajan_20257, C.cajan_20258, C.cajan_20269, C.cajan_20281, C.cajan_20284, C.cajan_20293, C.cajan_20294, C.cajan_20298, C.cajan_20314, C.cajan_20316, C.cajan_20318, C.cajan_20321, C.cajan_20341, C.cajan_20342, C.cajan_20346, C.cajan_20351, C.cajan_20353,
C.cajan_20358, C.cajan_20362, C.cajan_20363, C.cajan_20368, C.cajan_20378, C.cajan_20380, C.cajan_20397, C.cajan_20398, C.cajan_20399, C.cajan_20408, C.cajan_20421, C.cajan_20428, C.cajan_20430, C.cajan_20440, C.cajan_20445, C.cajan_20449, C.cajan_20457, C.cajan_20460, C.cajan_20462, C.cajan_20467, C.cajan_20469, C.cajan_20471, C.cajan_20472, C.cajan_20474, C.cajan_20475,
C.cajan_20480, C.cajan_20482, C.cajan_20485, C.cajan_20488, C.cajan_20508, C.cajan_20509, C.cajan_20512, C.cajan_20515, C.cajan_20516, C.cajan_20528, C.cajan_20545, C.cajan_20550, C.cajan_20551, C.cajan_20560, C.cajan_20563, C.cajan_20565, C.cajan_20566, C.cajan_20569, C.cajan_20575, C.cajan_20576, C.cajan_20578, C.cajan_20582, C.cajan_20583, C.cajan_20590, C.cajan_20592,
C.cajan_20607, C.cajan_20609, C.cajan_20620, C.cajan_20621, C.cajan_20622, C.cajan_20624, C.cajan_20627, C.cajan_20651, C.cajan_20662, C.cajan_20664, C.cajan_20669, C.cajan_20676, C.cajan_20686, C.cajan_20687, C.cajan_20690, C.cajan_20695, C.cajan_20700, C.cajan_20710, C.cajan_20716, C.cajan_20727, C.cajan_20728, C.cajan_20733, C.cajan_20737, C.cajan_20738, C.cajan_20739,
C.cajan_20750, C.cajan_20751, C.cajan_20753, C.cajan_20754, C.cajan_20755, C.cajan_20756, C.cajan_20760, C.cajan_20761, C.cajan_20775, C.cajan_20779, C.cajan_20780, C.cajan_20784, C.cajan_20789, C.cajan_20792, C.cajan_20793, C.cajan_20796, C.cajan_20797, C.cajan_20802, C.cajan_20812, C.cajan_20813, C.cajan_20815, C.cajan_20821, C.cajan_20825, C.cajan_20827, C.cajan_20828,
C.cajan_20833, C.cajan_20837, C.cajan_20838, C.cajan_20839, C.cajan_20842, C.cajan_20848, C.cajan_20851, C.cajan_20858, C.cajan_20871, C.cajan_20872, C.cajan_20875, C.cajan_20878, C.cajan_20887, C.cajan_20891, C.cajan_20894, C.cajan_20896, C.cajan_20898, C.cajan_20900, C.cajan_20903, C.cajan_20904, C.cajan_20907, C.cajan_20910, C.cajan_20912, C.cajan_20913, C.cajan_20915,
C.cajan_20917, C.cajan_20919, C.cajan_20920, C.cajan_20922, C.cajan_20925, C.cajan_20926, C.cajan_20927, C.cajan_20929, C.cajan_20933, C.cajan_20937, C.cajan_20939, C.cajan_20945, C.cajan_20946, C.cajan_20953, C.cajan_20954, C.cajan_20959, C.cajan_20961, C.cajan_20962, C.cajan_20966, C.cajan_20971, C.cajan_20980, C.cajan_20982, C.cajan_20986, C.cajan_20990, C.cajan_21004,
C.cajan_21005, C.cajan_21007, C.cajan_21010, C.cajan_21011, C.cajan_21014, C.cajan_21020, C.cajan_21022, C.cajan_21023, C.cajan_21024, C.cajan_21045, C.cajan_21046, C.cajan_21047, C.cajan_21053, C.cajan_21056, C.cajan_21062, C.cajan_21069, C.cajan_21072, C.cajan_21077, C.cajan_21087, C.cajan_21088, C.cajan_21090, C.cajan_21091, C.cajan_21098, C.cajan_21106, C.cajan_21107,
C.cajan_21108, C.cajan_21109, C.cajan_21110, C.cajan_21112, C.cajan_21113, C.cajan_21117, C.cajan_21119, C.cajan_21120, C.cajan_21121, C.cajan_21125, C.cajan_21130, C.cajan_21131, C.cajan_21133, C.cajan_21136, C.cajan_21139, C.cajan_21146, C.cajan_21149, C.cajan_21150, C.cajan_21153, C.cajan_21156, C.cajan_21158, C.cajan_21162, C.cajan_21164, C.cajan_21166, C.cajan_21169,
C.cajan_21171, C.cajan_21173, C.cajan_21175, C.cajan_21188, C.cajan_21189, C.cajan_21208, C.cajan_21218, C.cajan_21219, C.cajan_21227, C.cajan_21232, C.cajan_21234, C.cajan_21236, C.cajan_21239, C.cajan_21241, C.cajan_21242, C.cajan_21244, C.cajan_21248, C.cajan_21250, C.cajan_21259, C.cajan_21260, C.cajan_21261, C.cajan_21264, C.cajan_21265, C.cajan_21272, C.cajan_21273,
C.cajan_21275, C.cajan_21279, C.cajan_21281, C.cajan_21285, C.cajan_21300, C.cajan_21301, C.cajan_21302, C.cajan_21306, C.cajan_21308, C.cajan_21311, C.cajan_21315, C.cajan_21326, C.cajan_21327, C.cajan_21329, C.cajan_21335, C.cajan_21339, C.cajan_21344, C.cajan_21345, C.cajan_21348, C.cajan_21349, C.cajan_21351, C.cajan_21358, C.cajan_21360, C.cajan_21363, C.cajan_21379,
C.cajan_21386, C.cajan_21389, C.cajan_21407, C.cajan_21428, C.cajan_21429, C.cajan_21432, C.cajan_21436, C.cajan_21441, C.cajan_21442, C.cajan_21444, C.cajan_21446, C.cajan_21453, C.cajan_21454, C.cajan_21460, C.cajan_21466, C.cajan_21467, C.cajan_21471, C.cajan_21475, C.cajan_21507, C.cajan_21508, C.cajan_21512, C.cajan_21514, C.cajan_21517, C.cajan_21518, C.cajan_21521,
C.cajan_21523, C.cajan_21528, C.cajan_21529, C.cajan_21534, C.cajan_21538, C.cajan_21545, C.cajan_21548, C.cajan_21560, C.cajan_21572, C.cajan_21574, C.cajan_21577, C.cajan_21583, C.cajan_21589, C.cajan_21601, C.cajan_21606, C.cajan_21609, C.cajan_21611, C.cajan_21612, C.cajan_21623, C.cajan_21627, C.cajan_21631, C.cajan_21632, C.cajan_21633, C.cajan_21635, C.cajan_21636,
C.cajan_21637, C.cajan_21638, C.cajan_21639, C.cajan_21646, C.cajan_21647, C.cajan_21653, C.cajan_21655, C.cajan_21656, C.cajan_21660, C.cajan_21661, C.cajan_21662, C.cajan_21669, C.cajan_21670, C.cajan_21671, C.cajan_21676, C.cajan_21679, C.cajan_21681, C.cajan_21682, C.cajan_21685, C.cajan_21688, C.cajan_21689, C.cajan_21698, C.cajan_21701, C.cajan_21703, C.cajan_21706,
C.cajan_21710, C.cajan_21718, C.cajan_21722, C.cajan_21723, C.cajan_21737, C.cajan_21743, C.cajan_21746, C.cajan_21750, C.cajan_21761, C.cajan_21771, C.cajan_21778, C.cajan_21785, C.cajan_21789, C.cajan_21791, C.cajan_21793, C.cajan_21794, C.cajan_21803, C.cajan_21807, C.cajan_21821, C.cajan_21824, C.cajan_21825, C.cajan_21828, C.cajan_21834, C.cajan_21837, C.cajan_21841,
C.cajan_21845, C.cajan_21847, C.cajan_21848, C.cajan_21849, C.cajan_21850, C.cajan_21853, C.cajan_21855, C.cajan_21856, C.cajan_21858, C.cajan_21860, C.cajan_21861, C.cajan_21867, C.cajan_21868, C.cajan_21874, C.cajan_21876, C.cajan_21881, C.cajan_21887, C.cajan_21889, C.cajan_21890, C.cajan_21891, C.cajan_21902, C.cajan_21915, C.cajan_21920, C.cajan_21933, C.cajan_21936,
C.cajan_21954, C.cajan_21957, C.cajan_21976, C.cajan_21977, C.cajan_21978, C.cajan_21990, C.cajan_21996, C.cajan_21999, C.cajan_22006, C.cajan_22015, C.cajan_22018, C.cajan_22019, C.cajan_22024, C.cajan_22028, C.cajan_22035, C.cajan_22041, C.cajan_22054, C.cajan_22063, C.cajan_22066, C.cajan_22078, C.cajan_22083, C.cajan_22099, C.cajan_22100, C.cajan_22102, C.cajan_22106,
C.cajan_22110, C.cajan_22111, C.cajan_22112, C.cajan_22116, C.cajan_22126, C.cajan_22127, C.cajan_22133, C.cajan_22142, C.cajan_22144, C.cajan_22148, C.cajan_22149, C.cajan_22155, C.cajan_22157, C.cajan_22178, C.cajan_22179, C.cajan_22180, C.cajan_22189, C.cajan_22192, C.cajan_22219, C.cajan_22230, C.cajan_22234, C.cajan_22241, C.cajan_22256, C.cajan_22265, C.cajan_22268,
C.cajan_22274, C.cajan_22276, C.cajan_22278, C.cajan_22283, C.cajan_22291, C.cajan_22303, C.cajan_22307, C.cajan_22311, C.cajan_22312, C.cajan_22319, C.cajan_22327, C.cajan_22328, C.cajan_22340, C.cajan_22345, C.cajan_22346, C.cajan_22364, C.cajan_22369, C.cajan_22374, C.cajan_22378, C.cajan_22382, C.cajan_22383, C.cajan_22386, C.cajan_22401, C.cajan_22406, C.cajan_22409,
C.cajan_22411, C.cajan_22413, C.cajan_22418, C.cajan_22420, C.cajan_22428, C.cajan_22429, C.cajan_22430, C.cajan_22431, C.cajan_22433, C.cajan_22435, C.cajan_22441, C.cajan_22448, C.cajan_22456, C.cajan_22471, C.cajan_22474, C.cajan_22481, C.cajan_22483, C.cajan_22486, C.cajan_22488, C.cajan_22489, C.cajan_22492, C.cajan_22501, C.cajan_22504, C.cajan_22505, C.cajan_22511,
C.cajan_22516, C.cajan_22517, C.cajan_22518, C.cajan_22519, C.cajan_22521, C.cajan_22524, C.cajan_22525, C.cajan_22527, C.cajan_22532, C.cajan_22541, C.cajan_22543, C.cajan_22544, C.cajan_22545, C.cajan_22547, C.cajan_22548, C.cajan_22550, C.cajan_22560, C.cajan_22568, C.cajan_22569, C.cajan_22582, C.cajan_22584, C.cajan_22610, C.cajan_22615, C.cajan_22621, C.cajan_22626,
C.cajan_22629, C.cajan_22631, C.cajan_22632, C.cajan_22649, C.cajan_22650, C.cajan_22654, C.cajan_22657, C.cajan_22661, C.cajan_22662, C.cajan_22669, C.cajan_22670, C.cajan_22695, C.cajan_22706, C.cajan_22713, C.cajan_22719, C.cajan_22743, C.cajan_22747, C.cajan_22750, C.cajan_22765, C.cajan_22775, C.cajan_22776, C.cajan_22777, C.cajan_22778, C.cajan_22780, C.cajan_22781,
C.cajan_22785, C.cajan_22789, C.cajan_22795, C.cajan_22817, C.cajan_22825, C.cajan_22831, C.cajan_22842, C.cajan_22846, C.cajan_22868, C.cajan_22869, C.cajan_22870, C.cajan_22886, C.cajan_22888, C.cajan_22893, C.cajan_22900, C.cajan_22901, C.cajan_22903, C.cajan_22906, C.cajan_22907, C.cajan_22908, C.cajan_22910, C.cajan_22911, C.cajan_22915, C.cajan_22917, C.cajan_22924,
C.cajan_22935, C.cajan_22936, C.cajan_22941, C.cajan_22947, C.cajan_22950, C.cajan_22958, C.cajan_22963, C.cajan_22969, C.cajan_22972, C.cajan_22979, C.cajan_22983, C.cajan_22986, C.cajan_22987, C.cajan_22993, C.cajan_22994, C.cajan_22996, C.cajan_23000, C.cajan_23016, C.cajan_23017, C.cajan_23021, C.cajan_23027, C.cajan_23028, C.cajan_23031, C.cajan_23043, C.cajan_23044,
C.cajan_23047, C.cajan_23050, C.cajan_23056, C.cajan_23063, C.cajan_23069, C.cajan_23070, C.cajan_23073, C.cajan_23074, C.cajan_23076, C.cajan_23078, C.cajan_23082, C.cajan_23086, C.cajan_23087, C.cajan_23094, C.cajan_23096, C.cajan_23097, C.cajan_23103, C.cajan_23105, C.cajan_23107, C.cajan_23108, C.cajan_23111, C.cajan_23121, C.cajan_23126, C.cajan_23127, C.cajan_23132,
C.cajan_23134, C.cajan_23135, C.cajan_23136, C.cajan_23139, C.cajan_23142, C.cajan_23147, C.cajan_23148, C.cajan_23150, C.cajan_23151, C.cajan_23155, C.cajan_23156, C.cajan_23160, C.cajan_23163, C.cajan_23165, C.cajan_23169, C.cajan_23170, C.cajan_23174, C.cajan_23175, C.cajan_23176, C.cajan_23177, C.cajan_23178, C.cajan_23179, C.cajan_23181, C.cajan_23183, C.cajan_23186,
C.cajan_23189, C.cajan_23190, C.cajan_23192, C.cajan_23193, C.cajan_23200, C.cajan_23201, C.cajan_23205, C.cajan_23206, C.cajan_23208, C.cajan_23210, C.cajan_23216, C.cajan_23220, C.cajan_23223, C.cajan_23224, C.cajan_23231, C.cajan_23232, C.cajan_23237, C.cajan_23240, C.cajan_23241, C.cajan_23244, C.cajan_23250, C.cajan_23251, C.cajan_23254, C.cajan_23255, C.cajan_23259,
C.cajan_23262, C.cajan_23263, C.cajan_23265, C.cajan_23274, C.cajan_23276, C.cajan_23286, C.cajan_23298, C.cajan_23306, C.cajan_23308, C.cajan_23315, C.cajan_23317, C.cajan_23318, C.cajan_23320, C.cajan_23326, C.cajan_23329, C.cajan_23332, C.cajan_23336, C.cajan_23337, C.cajan_23363, C.cajan_23364, C.cajan_23366, C.cajan_23375, C.cajan_23378, C.cajan_23391, C.cajan_23397,
C.cajan_23399, C.cajan_23417, C.cajan_23418, C.cajan_23421, C.cajan_23437, C.cajan_23438, C.cajan_23441, C.cajan_23442, C.cajan_23448, C.cajan_23450, C.cajan_23458, C.cajan_23460, C.cajan_23462, C.cajan_23468, C.cajan_23472, C.cajan_23475, C.cajan_23476, C.cajan_23480, C.cajan_23485, C.cajan_23486, C.cajan_23490, C.cajan_23491, C.cajan_23492, C.cajan_23493, C.cajan_23500,
C.cajan_23502, C.cajan_23505, C.cajan_23506, C.cajan_23507, C.cajan_23508, C.cajan_23509, C.cajan_23511, C.cajan_23512, C.cajan_23513, C.cajan_23518, C.cajan_23522, C.cajan_23524, C.cajan_23528, C.cajan_23533, C.cajan_23536, C.cajan_23540, C.cajan_23556, C.cajan_23580, C.cajan_23581, C.cajan_23592, C.cajan_23597, C.cajan_23600, C.cajan_23610, C.cajan_23636, C.cajan_23640,
C.cajan_23643, C.cajan_23650, C.cajan_23651, C.cajan_23652, C.cajan_23657, C.cajan_23668, C.cajan_23670, C.cajan_23674, C.cajan_23675, C.cajan_23676, C.cajan_23677, C.cajan_23678, C.cajan_23681, C.cajan_23698, C.cajan_23705, C.cajan_23710, C.cajan_23716, C.cajan_23723, C.cajan_23739, C.cajan_23741, C.cajan_23742, C.cajan_23743, C.cajan_23748, C.cajan_23751, C.cajan_23755,
C.cajan_23758, C.cajan_23759, C.cajan_23762, C.cajan_23763, C.cajan_23768, C.cajan_23770, C.cajan_23773, C.cajan_23774, C.cajan_23779, C.cajan_23780, C.cajan_23793, C.cajan_23797, C.cajan_23800, C.cajan_23805, C.cajan_23807, C.cajan_23809, C.cajan_23811, C.cajan_23828, C.cajan_23831, C.cajan_23837, C.cajan_23840, C.cajan_23841, C.cajan_23845, C.cajan_23847, C.cajan_23862,
C.cajan_23864, C.cajan_23878, C.cajan_23886, C.cajan_23894, C.cajan_23902, C.cajan_23907, C.cajan_23910, C.cajan_23911, C.cajan_23914, C.cajan_23919, C.cajan_23920, C.cajan_23927, C.cajan_23931, C.cajan_23932, C.cajan_23936, C.cajan_23948, C.cajan_23951, C.cajan_23962, C.cajan_23969, C.cajan_23974, C.cajan_23980, C.cajan_23981, C.cajan_23982, C.cajan_23987, C.cajan_23988,
C.cajan_23993, C.cajan_23996, C.cajan_23998, C.cajan_24002, C.cajan_24003, C.cajan_24005, C.cajan_24008, C.cajan_24012, C.cajan_24014, C.cajan_24019, C.cajan_24021, C.cajan_24026, C.cajan_24027, C.cajan_24035, C.cajan_24041, C.cajan_24043, C.cajan_24048, C.cajan_24049, C.cajan_24050, C.cajan_24059, C.cajan_24061, C.cajan_24066, C.cajan_24067, C.cajan_24068, C.cajan_24069,
C.cajan_24070, C.cajan_24073, C.cajan_24077, C.cajan_24079, C.cajan_24085, C.cajan_24088, C.cajan_24091, C.cajan_24093, C.cajan_24096, C.cajan_24099, C.cajan_24101, C.cajan_24102, C.cajan_24104, C.cajan_24108, C.cajan_24109, C.cajan_24110, C.cajan_24112, C.cajan_24113, C.cajan_24115, C.cajan_24119, C.cajan_24131, C.cajan_24134, C.cajan_24137, C.cajan_24150, C.cajan_24153,
C.cajan_24157, C.cajan_24166, C.cajan_24168, C.cajan_24194, C.cajan_24205, C.cajan_24214, C.cajan_24222, C.cajan_24223, C.cajan_24225, C.cajan_24230, C.cajan_24232, C.cajan_24257, C.cajan_24265, C.cajan_24281, C.cajan_24289, C.cajan_24290, C.cajan_24293, C.cajan_24296, C.cajan_24299, C.cajan_24303, C.cajan_24307, C.cajan_24309, C.cajan_24313, C.cajan_24315, C.cajan_24318,
C.cajan_24320, C.cajan_24325, C.cajan_24327, C.cajan_24334, C.cajan_24343, C.cajan_24349, C.cajan_24351, C.cajan_24354, C.cajan_24355, C.cajan_24357, C.cajan_24359, C.cajan_24365, C.cajan_24369, C.cajan_24381, C.cajan_24382, C.cajan_24391, C.cajan_24407, C.cajan_24411, C.cajan_24412, C.cajan_24416, C.cajan_24417, C.cajan_24431, C.cajan_24436, C.cajan_24440, C.cajan_24441,
C.cajan_24448, C.cajan_24449, C.cajan_24457, C.cajan_24462, C.cajan_24466, C.cajan_24475, C.cajan_24480, C.cajan_24483, C.cajan_24485, C.cajan_24490, C.cajan_24492, C.cajan_24496, C.cajan_24497, C.cajan_24498, C.cajan_24508, C.cajan_24509, C.cajan_24513, C.cajan_24515, C.cajan_24516, C.cajan_24523, C.cajan_24527, C.cajan_24528, C.cajan_24529, C.cajan_24530, C.cajan_24535,
C.cajan_24536, C.cajan_24539, C.cajan_24540, C.cajan_24541, C.cajan_24546, C.cajan_24558, C.cajan_24560, C.cajan_24565, C.cajan_24569, C.cajan_24572, C.cajan_24580, C.cajan_24581, C.cajan_24584, C.cajan_24588, C.cajan_24589, C.cajan_24593, C.cajan_24595, C.cajan_24603, C.cajan_24604, C.cajan_24610, C.cajan_24614, C.cajan_24616, C.cajan_24617, C.cajan_24619, C.cajan_24624,
C.cajan_24628, C.cajan_24631, C.cajan_24639, C.cajan_24640, C.cajan_24641, C.cajan_24646, C.cajan_24655, C.cajan_24660, C.cajan_24661, C.cajan_24670, C.cajan_24675, C.cajan_24677, C.cajan_24685, C.cajan_24686, C.cajan_24688, C.cajan_24694, C.cajan_24698, C.cajan_24701, C.cajan_24702, C.cajan_24713, C.cajan_24715, C.cajan_24716, C.cajan_24721, C.cajan_24722, C.cajan_24723,
C.cajan_24730, C.cajan_24735, C.cajan_24740, C.cajan_24741, C.cajan_24752, C.cajan_24754, C.cajan_24757, C.cajan_24758, C.cajan_24767, C.cajan_24783, C.cajan_24785, C.cajan_24791, C.cajan_24820, C.cajan_24835, C.cajan_24838, C.cajan_24840, C.cajan_24841, C.cajan_24842, C.cajan_24845, C.cajan_24851, C.cajan_24853, C.cajan_24854, C.cajan_24857, C.cajan_24862, C.cajan_24864,
C.cajan_24866, C.cajan_24868, C.cajan_24870, C.cajan_24871, C.cajan_24877, C.cajan_24878, C.cajan_24880, C.cajan_24902, C.cajan_24904, C.cajan_24910, C.cajan_24922, C.cajan_24928, C.cajan_24930, C.cajan_24931, C.cajan_24934, C.cajan_24935, C.cajan_24937, C.cajan_24955, C.cajan_24973, C.cajan_24974, C.cajan_24979, C.cajan_24980, C.cajan_24999, C.cajan_25006, C.cajan_25009,
C.cajan_25016, C.cajan_25018, C.cajan_25019, C.cajan_25020, C.cajan_25025, C.cajan_25026, C.cajan_25029, C.cajan_25033, C.cajan_25039, C.cajan_25040, C.cajan_25041, C.cajan_25047, C.cajan_25049, C.cajan_25050, C.cajan_25051, C.cajan_25053, C.cajan_25056, C.cajan_25057, C.cajan_25063, C.cajan_25067, C.cajan_25077, C.cajan_25078, C.cajan_25080, C.cajan_25087, C.cajan_25090,
C.cajan_25095, C.cajan_25098, C.cajan_25099, C.cajan_25115, C.cajan_25119, C.cajan_25121, C.cajan_25122, C.cajan_25123, C.cajan_25134, C.cajan_25138, C.cajan_25145, C.cajan_25146, C.cajan_25148, C.cajan_25155, C.cajan_25159, C.cajan_25160, C.cajan_25161, C.cajan_25172, C.cajan_25175, C.cajan_25176, C.cajan_25177, C.cajan_25178, C.cajan_25200, C.cajan_25205, C.cajan_25206,
C.cajan_25208, C.cajan_25209, C.cajan_25210, C.cajan_25214, C.cajan_25217, C.cajan_25219, C.cajan_25241, C.cajan_25248, C.cajan_25249, C.cajan_25250, C.cajan_25253, C.cajan_25262, C.cajan_25273, C.cajan_25283, C.cajan_25284, C.cajan_25288, C.cajan_25290, C.cajan_25293, C.cajan_25297, C.cajan_25298, C.cajan_25301, C.cajan_25319, C.cajan_25324, C.cajan_25332, C.cajan_25333,
C.cajan_25339, C.cajan_25341, C.cajan_25361, C.cajan_25362, C.cajan_25365, C.cajan_25388, C.cajan_25390, C.cajan_25391, C.cajan_25392, C.cajan_25398, C.cajan_25401, C.cajan_25404, C.cajan_25411, C.cajan_25413, C.cajan_25414, C.cajan_25416, C.cajan_25417, C.cajan_25426, C.cajan_25434, C.cajan_25446, C.cajan_25450, C.cajan_25454, C.cajan_25456, C.cajan_25460, C.cajan_25462,
C.cajan_25463, C.cajan_25465, C.cajan_25473, C.cajan_25480, C.cajan_25486, C.cajan_25490, C.cajan_25492, C.cajan_25493, C.cajan_25497, C.cajan_25502, C.cajan_25504, C.cajan_25507, C.cajan_25511, C.cajan_25512, C.cajan_25518, C.cajan_25528, C.cajan_25534, C.cajan_25536, C.cajan_25537, C.cajan_25538, C.cajan_25549, C.cajan_25550, C.cajan_25553, C.cajan_25558, C.cajan_25563,
C.cajan_25564, C.cajan_25591, C.cajan_25593, C.cajan_25598, C.cajan_25599, C.cajan_25601, C.cajan_25607, C.cajan_25610, C.cajan_25612, C.cajan_25614, C.cajan_25621, C.cajan_25626, C.cajan_25628, C.cajan_25630, C.cajan_25633, C.cajan_25635, C.cajan_25637, C.cajan_25639, C.cajan_25644, C.cajan_25647, C.cajan_25650, C.cajan_25652, C.cajan_25655, C.cajan_25657, C.cajan_25658,
C.cajan_25659, C.cajan_25672, C.cajan_25682, C.cajan_25683, C.cajan_25692, C.cajan_25693, C.cajan_25702, C.cajan_25704, C.cajan_25707, C.cajan_25718, C.cajan_25719, C.cajan_25726, C.cajan_25728, C.cajan_25729, C.cajan_25730, C.cajan_25731, C.cajan_25732, C.cajan_25739, C.cajan_25744, C.cajan_25752, C.cajan_25755, C.cajan_25758, C.cajan_25759, C.cajan_25768, C.cajan_25771,
C.cajan_25794, C.cajan_25806, C.cajan_25813, C.cajan_25814, C.cajan_25820, C.cajan_25825, C.cajan_25832, C.cajan_25833, C.cajan_25837, C.cajan_25843, C.cajan_25857, C.cajan_25862, C.cajan_25865, C.cajan_25868, C.cajan_25872, C.cajan_25873, C.cajan_25876, C.cajan_25900, C.cajan_25901, C.cajan_25903, C.cajan_25915, C.cajan_25925, C.cajan_25946, C.cajan_25968, C.cajan_25974,
C.cajan_25977, C.cajan_25978, C.cajan_25982, C.cajan_25989, C.cajan_25990, C.cajan_25995, C.cajan_26001, C.cajan_26006, C.cajan_26007, C.cajan_26008, C.cajan_26011, C.cajan_26013, C.cajan_26016, C.cajan_26018, C.cajan_26019, C.cajan_26021, C.cajan_26034, C.cajan_26036, C.cajan_26038, C.cajan_26050, C.cajan_26053, C.cajan_26073, C.cajan_26085, C.cajan_26094, C.cajan_26107,
C.cajan_26110, C.cajan_26117, C.cajan_26126, C.cajan_26128, C.cajan_26131, C.cajan_26134, C.cajan_26143, C.cajan_26144, C.cajan_26145, C.cajan_26149, C.cajan_26150, C.cajan_26151, C.cajan_26159, C.cajan_26165, C.cajan_26173, C.cajan_26183, C.cajan_26184, C.cajan_26186, C.cajan_26188, C.cajan_26189, C.cajan_26196, C.cajan_26198, C.cajan_26205, C.cajan_26207, C.cajan_26212,
C.cajan_26219, C.cajan_26230, C.cajan_26238, C.cajan_26244, C.cajan_26246, C.cajan_26251, C.cajan_26260, C.cajan_26261, C.cajan_26268, C.cajan_26271, C.cajan_26274, C.cajan_26277, C.cajan_26279, C.cajan_26286, C.cajan_26292, C.cajan_26295, C.cajan_26299, C.cajan_26304, C.cajan_26318, C.cajan_26319, C.cajan_26324, C.cajan_26344, C.cajan_26353, C.cajan_26354, C.cajan_26364,
C.cajan_26371, C.cajan_26386, C.cajan_26387, C.cajan_26396, C.cajan_26405, C.cajan_26407, C.cajan_26409, C.cajan_26413, C.cajan_26415, C.cajan_26416, C.cajan_26445, C.cajan_26461, C.cajan_26467, C.cajan_26475, C.cajan_26478, C.cajan_26479, C.cajan_26481, C.cajan_26484, C.cajan_26505, C.cajan_26506, C.cajan_26507, C.cajan_26550, C.cajan_26555, C.cajan_26568, C.cajan_26570
